A KEGG organism pathway
Organism: Lawsonibacter asaccharolyticus (Prokaryotes > Bacteria > Clostridia > Lawsonibacter)
Projected from a reference pathway through KEGG orthologs, so not all of it need apply to this organism.

Reactions
- Fumarate <=> (S)-Malate. (S)-Malate <=> Fumarate + H2O (R01082, EC 4.2.1.2). Catalysed by fumarate hydratase subunit alpha: L9O85_11025; fumarate hydratase subunit beta: L9O85_11035.
- Pyruvate <=> Acetyl-CoA. 2 Reduced ferredoxin + Acetyl-CoA + CO2 + 2 H+ <=> 2 Oxidized ferredoxin + Pyruvate + CoA (R01196, EC 1.2.7.1). Catalysed by pyruvate-ferredoxin/flavodoxin oxidoreductase: nifJ (L9O85_13020).
- Oxaloacetate => Phosphoenolpyruvate. ATP + Oxaloacetate <=> ADP + Phosphoenolpyruvate + CO2 (R00341, EC 4.1.1.49). Catalysed by phosphoenolpyruvate carboxykinase (ATP): pckA (L9O85_07050).

This pathway is Citrate cycle (TCA cycle) - Lawsonibacter asaccharolyticus.
KEGG pathway lasa00020
Class: Metabolism > Carbohydrate metabolism

Modules complete in this genome
- Pyruvate oxidation, pyruvate => acetyl-CoA (M00307)
